Nucleotide excision repair - Thermodesulfomicrobium sp. WS
KEGG pathway thew03420
Organism: Thermodesulfomicrobium sp. WS (Prokaryotes > Bacteria > Thermodesulfobacteriota > Thermodesulfomicrobium)
Derived from the reference map by orthology, which does not show that the pathway is active here.
Class: Genetic Information Processing > Replication and repair

Nucleotide excision repair (NER) is a mechanism to recognize and repair bulky DNA damage caused by compounds, environmental carcinogens, and exposure to UV-light. In humans hereditary defects in the NER pathway are linked to at least three diseases: xeroderma pigmentosum (XP), Cockayne syndrome (CS), and trichothiodystrophy (TTD). The repair of damaged DNA involves at least 30 polypeptides within two different sub-pathways of NER known as transcription-coupled repair (TCR-NER) and global genome repair (GGR-NER). TCR refers to the expedited repair of lesions located in the actively transcribed strand of genes by RNA polymerase II (RNAP II). In GGR-NER the first step of damage recognition involves XPC-hHR23B complex together with XPE complex (in prokaryotes, uvrAB complex). The following steps of GGR-NER and TCR-NER are similar.

## Genes
  mfd (TDMWS_14750): transcription-repair-coupling factor [K03723; EC 5.6.2.4]
  uvrA (TDMWS_18090): UvrABC system protein A [K03701]
  uvrB (TDMWS_18580): UvrABC system protein B [K03702]
  TDMWS_20570: DNA helicase [K03657; EC 5.6.2.4]
